Organism: Bordetella genomosp. 8. Proteins placed by automatic annotation (unreviewed entries).

Sub-pathway: FMN from riboflavin (ATP route)
Step 1 of 1: riboflavin kinase (EC 2.7.1.26); FAD synthase (EC 2.7.7.2). Genes: CAL12_17285 (A0A1W6YMY2)
  riboflavin + ATP = FMN + ADP + H(+) [RHEA:14357]
  FMN + ATP + H(+) = FAD + diphosphate [RHEA:17237]

Pathway: FMN biosynthesis (cofactor biosynthesis) in Bordetella genomosp. 8.
